# Propanoate metabolism - Hahella aquimaris
KEGG pathway hahh00640
Organism: Hahella aquimaris (Prokaryotes > Bacteria > other Gammaproteobacteria > Hahella)
Projected from a reference pathway through KEGG orthologs, so not all of it need apply to this organism.
Class: Metabolism > Carbohydrate metabolism

Reactions:
  Propenoyl-CoA <=> 3-Hydroxypropionyl-CoA. 3-Hydroxypropionyl-CoA <=> Propenoyl-CoA + H2O (R03045, EC 4.2.1.17). Catalysed by 3-hydroxyacyl-CoA dehydrogenase / enoyl-CoA hydratase / 3-hydroxybutyryl-CoA epimerase: O5O45_16085; 3-hydroxyacyl-CoA dehydrogenase / enoyl-CoA hydratase / 3-hydroxybutyryl-CoA epimerase / enoyl-CoA isomerase: fadB (O5O45_03940).
  3-Oxopropanoate => Acetyl-CoA. 3-Oxopropanoate + CoA + NAD+ <=> Acetyl-CoA + CO2 + NADH + H+ (R00705, EC 1.2.1.18, 1.2.1.27). Catalysed by malonate-semialdehyde dehydrogenase (acetylating) / methylmalonate-semialdehyde dehydrogenase: O5O45_20535, O5O45_22810.
  3-Oxopropanoate => Acetyl-CoA. 3-Oxopropanoate + CoA + NADP+ <=> Acetyl-CoA + CO2 + NADPH + H+ (R00706, EC 1.2.1.18). Catalysed by malonate-semialdehyde dehydrogenase (acetylating) / methylmalonate-semialdehyde dehydrogenase: O5O45_20535, O5O45_22810.
  Oxaloacetate + Propanoyl-CoA <=> 2-Methylcitrate. 2-Methylcitrate + CoA <=> Propanoyl-CoA + Oxaloacetate + H2O (R00931, EC 2.3.3.5). Catalysed by 2-methylcitrate synthase: prpC (O5O45_13210).
  2-Methylcitrate => (Z)-But-2-ene-1,2,3-tricarboxylate. 2-Methylcitrate <=> (Z)-But-2-ene-1,2,3-tricarboxylate + H2O (R04424, EC 4.2.1.79). Catalysed by 2-methylcitrate dehydratase: prpD (O5O45_13205).
  (Z)-But-2-ene-1,2,3-tricarboxylate <=> (2S,3R)-3-Hydroxybutane-1,2,3-tricarboxylate. (2S,3R)-3-Hydroxybutane-1,2,3-tricarboxylate <=> (Z)-But-2-ene-1,2,3-tricarboxylate + H2O (R04425, EC 4.2.1.99). Catalysed by aconitate hydratase 2 / 2-methylisocitrate dehydratase: acnB (O5O45_05025).
  (2S,3R)-3-Hydroxybutane-1,2,3-tricarboxylate <=> Succinate. (2S,3R)-3-Hydroxybutane-1,2,3-tricarboxylate <=> Pyruvate + Succinate (R00409, EC 4.1.3.30). Catalysed by methylisocitrate lyase: prpB (O5O45_13215).
  Propanoyl-CoA <=> Propionyladenylate. Propionyladenylate + CoA <=> AMP + Propanoyl-CoA (R00926, EC 6.2.1.1). Catalysed by acetyl-CoA synthetase: acs (O5O45_02485), acs (O5O45_03725).
  Propionyladenylate <=> Propanoate. ATP + Propanoate <=> Diphosphate + Propionyladenylate (R01354, EC 6.2.1.1). Catalysed by acetyl-CoA synthetase: acs.
  Propanoyl phosphate <=> Propanoyl-CoA. Propanoyl-CoA + Orthophosphate <=> Propanoyl phosphate + CoA (R00921, EC 2.3.1.8). Catalysed by phosphate acetyltransferase: pta (O5O45_15300).
  Thiamin diphosphate + 2-Oxobutanoate => 2-(alpha-Hydroxypropyl)thiamine diphosphate. 2-Oxobutanoate + Thiamin diphosphate <=> 2-(alpha-Hydroxypropyl)thiamine diphosphate + CO2 (R10996, EC 1.2.4.4). Catalysed by 2-oxoisovalerate dehydrogenase E1 component subunit alpha: O5O45_09025; 2-oxoisovalerate dehydrogenase E1 component subunit beta: O5O45_09030; 2-oxoisovalerate dehydrogenase E1 component: O5O45_29585.
  2-(alpha-Hydroxypropyl)thiamine diphosphate + Enzyme N6-(lipoyl)lysine <=> Enzyme N6-(S-propyldihydrolipoyl)lysine + Thiamin diphosphate (R10997, EC 1.2.4.4). Catalysed by 2-oxoisovalerate dehydrogenase E1 component subunit alpha: O5O45_09025; 2-oxoisovalerate dehydrogenase E1 component subunit beta: O5O45_09030; 2-oxoisovalerate dehydrogenase E1 component: O5O45_29585.
  Enzyme N6-(S-propyldihydrolipoyl)lysine => Enzyme N6-(dihydrolipoyl)lysine + Propanoyl-CoA. Propanoyl-CoA + Enzyme N6-(dihydrolipoyl)lysine <=> CoA + Enzyme N6-(S-propyldihydrolipoyl)lysine (R10998, EC 2.3.1.168). Catalysed by 2-oxoisovalerate dehydrogenase E2 component (dihydrolipoyl transacylase): O5O45_09035.
  Enzyme N6-(dihydrolipoyl)lysine => Enzyme N6-(lipoyl)lysine. Enzyme N6-(dihydrolipoyl)lysine + NAD+ <=> Enzyme N6-(lipoyl)lysine + NADH + H+ (R07618, EC 1.8.1.4). Catalysed by dihydrolipoyl dehydrogenase: lpdA (O5O45_04000), lpdA (O5O45_21825), O5O45_24635.
  Propanoate <=> Propanoyl-CoA. Acetyl-CoA + Propanoate <=> Acetate + Propanoyl-CoA (R00928, EC 2.8.3.1). Catalysed by propionate CoA-transferase: O5O45_14555.
  Propanoate <=> Propanoyl phosphate. ATP + Propanoate <=> ADP + Propanoyl phosphate (R01353, EC 2.7.2.1). Catalysed by acetate kinase: O5O45_15295.
  Propenoyl-CoA => Propanoyl-CoA. Propanoyl-CoA + NADP+ <=> Propenoyl-CoA + NADPH + H+ (R00919, EC 1.3.1.-). Catalysed by acrylyl-CoA reductase (NADPH): O5O45_06555.
  Acetyl-CoA => Malonyl-CoA. ATP + Acetyl-CoA + HCO3- <=> ADP + Orthophosphate + Malonyl-CoA (R00742, EC 6.4.1.2). Catalysed by acetyl-CoA carboxylase, biotin carboxylase subunit: accC (O5O45_30140); acetyl-CoA carboxylase carboxyl transferase subunit alpha: accA (O5O45_17120); acetyl-CoA carboxylase carboxyl transferase subunit beta: accD (O5O45_06125); acetyl-CoA carboxylase biotin carboxyl carrier protein: accB (O5O45_30145).
  (S)-Methylmalonate semialdehyde => Propanoyl-CoA. (S)-Methylmalonate semialdehyde + CoA + NAD+ <=> Propanoyl-CoA + CO2 + NADH + H+ (R00935, EC 1.2.1.27). Catalysed by malonate-semialdehyde dehydrogenase (acetylating) / methylmalonate-semialdehyde dehydrogenase: O5O45_20535, O5O45_22810.
  Succinate <=> Succinyl-CoA. ATP + Succinate + CoA <=> ADP + Orthophosphate + Succinyl-CoA (R00405, EC 6.2.1.5). Catalysed by succinyl-CoA synthetase alpha subunit: sucD (O5O45_04010); succinyl-CoA synthetase beta subunit: sucC (O5O45_04005).
  Glycerone phosphate => Methylglyoxal. Glycerone phosphate <=> Methylglyoxal + Orthophosphate (R01016, EC 4.2.3.3). Catalysed by methylglyoxal synthase: O5O45_04890.
  Methylglyoxal => Hydroxyacetone. Methylglyoxal + NADPH + H+ <=> Hydroxyacetone + NADP+ (R02528, EC 1.1.1.-). Catalysed by NADP-dependent alcohol dehydrogenase: O5O45_08635.
  (S)-Lactate <=> Lactoyl-CoA. Lactoyl-CoA + Propanoate <=> (S)-Lactate + Propanoyl-CoA (R01449, EC 2.8.3.1). Catalysed by propionate CoA-transferase: O5O45_14555.

Modules complete in this genome:
  Methylcitrate cycle (M00982)
